Pathway: Nicotinate and nicotinamide metabolism - Pogona vitticeps (central bearded dragon)
KEGG pathway pvt00760
Organism: Pogona vitticeps (central bearded dragon) (Eukaryotes > Animals > Reptiles > Squamata)
The steps and any description are KEGG's general ones. This genome's genes are matched to them by orthology.
Class: Metabolism > Metabolism of cofactors and vitamins

NAD biosynthesis, aspartate => quinolinate => NAD (module M00115, partly present)
Step 1: L-Aspartate => Iminoaspartate. L-Aspartate + NAD+ <=> Iminoaspartate + NADH + H+ (R07410, EC 1.4.1.21). Catalysed by aspartate dehydrogenase: ASPDH (110086937). Alternatively: L-Aspartate + NADP+ <=> Iminoaspartate + NADPH + H+ (R07407, EC 1.4.1.21). Catalysed by aspartate dehydrogenase: ASPDH.
Step 2: Iminoaspartate => Quinolinate. Reaction R04292. No gene is listed for this step.
Step 3: Quinolinate => Nicotinate D-ribonucleotide. Nicotinate D-ribonucleotide + Diphosphate + CO2 <=> Quinolinate + 5-Phospho-alpha-D-ribose 1-diphosphate (R03348, EC 2.4.2.19). Catalysed by nicotinate-nucleotide pyrophosphorylase (carboxylating): QPRT (110090065).
Step 4: Nicotinate D-ribonucleotide <=> Deamino-NAD+. ATP + Nicotinate D-ribonucleotide <=> Diphosphate + Deamino-NAD+ (R03005, EC 2.7.7.1, 2.7.7.18). Catalysed by nicotinamide mononucleotide adenylyltransferase: NMNAT1 (110073247), NMNAT3 (110078722), NMNAT2 (110091309).
Step 5: Deamino-NAD+ => NAD+. ATP + Deamino-NAD+ + L-Glutamine + H2O <=> AMP + Diphosphate + NAD+ + L-Glutamate (R00257, EC 6.3.5.1). Catalysed by NAD+ synthase (glutamine-hydrolysing): NADSYN1 (110073556).

Further reactions
- Nicotinate D-ribonucleotide <=> Nicotinate. Nicotinate D-ribonucleotide + Diphosphate + ADP + Orthophosphate <=> Nicotinate + 5-Phospho-alpha-D-ribose 1-diphosphate + ATP + H2O + H+ (R01724, EC 6.3.4.21). Catalysed by nicotinate phosphoribosyltransferase: NAPRT (110070156).
- Nicotinate D-ribonucleotide => Nicotinate D-ribonucleoside. Nicotinate D-ribonucleotide + H2O <=> Nicotinate D-ribonucleoside + Orthophosphate (R03346, EC 3.1.3.5). Catalysed by 5'-nucleotidase: NT5DC4 (110072068), NT5C1B (110074258), 110076563, NT5C2 (110077620), NT5C1A (110082799), NT5M (110090329); 5'-nucleotidase: NT5E (110081478).
- Nicotinate D-ribonucleoside <=> Nicotinate. Nicotinate D-ribonucleoside + Orthophosphate <=> Nicotinate + alpha-D-Ribose 1-phosphate + H+ (R02295, EC 2.4.2.1). Catalysed by purine-nucleoside phosphorylase: PNP (110089571), 110090826.
- Nicotinate D-ribonucleoside => Nicotinate D-ribonucleotide. Nicotinate D-ribonucleotide + ADP <=> Nicotinate D-ribonucleoside + ATP (R03347, EC 2.7.1.173). Catalysed by nicotinamide/nicotinate riboside kinase: NMRK2 (110072487), NMRK1 (110076003), 110077233.
- Deamino-NAD+ => Nicotinate D-ribonucleotide. Deamino-NAD+ + H2O <=> AMP + Nicotinate D-ribonucleotide (R03004, EC 3.6.1.22, 3.6.1.9). Catalysed by ectonucleotide pyrophosphatase/phosphodiesterase family member 1/3: ENPP1 (110091419), ENPP3 (110091421); NAD+ diphosphatase: NUDT13 (110073707), NUDT12 (110079387).
- NAD+ => Nicotinamide. NAD+ + H2O <=> Nicotinamide + ADP-ribose (R00102, EC 3.2.2.6). Catalysed by ADP-ribosyl cyclase 1: CD38 (110085956); NAD(+) hydrolase SARM1: SARM1 (110084311).
- 1-Methylnicotinamide => N1-Methyl-4-pyridone-5-carboxamide. 1-Methylnicotinamide + Oxygen + H2O <=> N1-Methyl-4-pyridone-5-carboxamide + Hydrogen peroxide + H+ (R04085, EC 1.2.3.1). Catalysed by aldehyde oxidase: 110089018, AOX1 (110089019).
- 1-Methylnicotinamide => N1-Methyl-2-pyridone-5-carboxamide. 1-Methylnicotinamide + Oxygen + H2O <=> N1-Methyl-2-pyridone-5-carboxamide + Hydrogen peroxide + H+ (R08408, EC 1.2.3.1). Catalysed by aldehyde oxidase: 110089018, AOX1.
- NAD+ => Nicotinamide D-ribonucleotide. NAD+ + H2O <=> AMP + Nicotinamide D-ribonucleotide (R00103, EC 3.6.1.22, 3.6.1.9). Catalysed by ectonucleotide pyrophosphatase/phosphodiesterase family member 1/3: ENPP1, ENPP3; NAD+ diphosphatase: NUDT13, NUDT12.
- Nicotinamide D-ribonucleotide <=> NAD+. ATP + Nicotinamide D-ribonucleotide <=> Diphosphate + NAD+ (R00137, EC 2.7.7.1, 2.7.7.18). Catalysed by nicotinamide mononucleotide adenylyltransferase: NMNAT1, NMNAT3, NMNAT2.
- NAD+ => NADP+. ATP + NAD+ <=> ADP + NADP+ (R00104, EC 2.7.1.23). Catalysed by NAD+ kinase: NADK (110073306), NADK2 (110080058).
- NADP+ => Nicotinamide. NADP+ + Nicotinate <=> Nicotinamide + Nicotinic acid adenine dinucleotide phosphate (R00119, EC 2.4.99.20). Catalysed by ADP-ribosyl cyclase 1: CD38.
- NAD+ => Nicotinamide. NAD+ + Histone N6-acetyl-L-lysine + H2O <=> Nicotinamide + Histone-L-lysine + O-Acetyl-ADP-ribose + H+ (R10633, EC 2.3.1.286). Catalysed by NAD-dependent protein deacetylase sirtuin 1: SIRT1 (110087595); NAD-dependent protein deacetylase sirtuin 2: SIRT2 (110075685); NAD-dependent protein deacetylase sirtuin 3: SIRT3 (110086196); NAD-dependent protein deacetylase/lipoamidase sirtuin 4: SIRT4 (110081924); NAD-dependent protein deacetylase sirtuin 5: SIRT5 (110081688); NAD-dependent protein deacetylase sirtuin 6: SIRT6 (110072467); NAD-dependent protein deacetylase sirtuin 7: SIRT7 (110090620).
- NAD+ => Nicotinamide. NAD+ + Protein N6-acetyl-L-lysine + H2O <=> Nicotinamide + Protein lysine + O-Acetyl-ADP-ribose + H+ (R10634, EC 2.3.1.286). Catalysed by NAD-dependent protein deacetylase sirtuin 1: SIRT1; NAD-dependent protein deacetylase sirtuin 2: SIRT2; NAD-dependent protein deacetylase sirtuin 3: SIRT3; NAD-dependent protein deacetylase/lipoamidase sirtuin 4: SIRT4; NAD-dependent protein deacetylase sirtuin 5: SIRT5; NAD-dependent protein deacetylase sirtuin 6: SIRT6; NAD-dependent protein deacetylase sirtuin 7: SIRT7.
- NAD+ <=> NADP+. NADPH + NAD+ + H+ <=> NADP+ + NADH + H+ (R13176, EC 7.1.1.1). Catalysed by proton-translocating NAD(P)+ transhydrogenase: NNT (110073887), 110077267.
- Nicotinamide D-ribonucleotide <=> Nicotinamide. Nicotinamide D-ribonucleotide + Diphosphate <=> Nicotinamide + 5-Phospho-alpha-D-ribose 1-diphosphate (R01271, EC 2.4.2.12). Catalysed by nicotinamide phosphoribosyltransferase: NAMPT (110080948).
- Nicotinamide D-ribonucleotide => Nicotinamide-beta-riboside. Nicotinamide D-ribonucleotide + H2O <=> Nicotinamide-beta-riboside + Orthophosphate (R02323, EC 3.1.3.5). Catalysed by 5'-nucleotidase: NT5DC4, NT5C1B, 110076563, NT5C2, NT5C1A, NT5M; 5'-nucleotidase: NT5E.
- Nicotinamide-beta-riboside <=> Nicotinamide. Nicotinamide-beta-riboside + Orthophosphate <=> Nicotinamide + alpha-D-Ribose 1-phosphate (R02294, EC 2.4.2.1). Catalysed by purine-nucleoside phosphorylase: PNP, 110090826.
- Nicotinamide-beta-riboside => Nicotinamide D-ribonucleotide. ATP + Nicotinamide-beta-riboside <=> ADP + Nicotinamide D-ribonucleotide (R02324, EC 2.7.1.22). Catalysed by nicotinamide/nicotinate riboside kinase: NMRK2, NMRK1, 110077233.

Modules complete in this genome
- NAD biosynthesis, tryptophan => quinolinate => NAD (M00912)
